L-phenylalanine biosynthesis in Alicyclobacillus hesperidum

Class: Amino-acid biosynthesis. Proteins placed by automatic annotation (unreviewed entries).

Sub-pathway: phenylpyruvate from prephenate
Step 1 of 1: prephenate dehydratase (EC 4.2.1.51). Genes: pheA (SAMN04489725_10484, A0A1H2SJZ1)
  prephenate + H(+) = 3-phenylpyruvate + CO2 + H2O [RHEA:21648]
